Organism: Alteracholeplasma palmae J233, genome GCF_000968055.1 (Mycoplasmota); 29 of 67 orthologous groups of one pathway present.

- DusA, tRNA-dihydrouridine synthase (COG0042; EC 1.3.1.91): BN854_RS07095 (WP_030003852.1, 331 aa)
  (1) 5,6-dihydrouridine(20) in tRNA + NADP(+) = uridine(20) in tRNA + NADPH + H(+). (2) 5,6-dihydrouridine(20) in tRNA + NAD(+) = uridine(20) in tRNA + NADH + H(+)
- MiaA, tRNA A37 N6-isopentenylltransferase MiaA (COG0324; EC 2.5.1.75): BN854_RS03650 (WP_026658785.1, 289 aa)
  adenosine(37) in tRNA + dimethylallyl diphosphate = N(6)-dimethylallyladenosine(37) in tRNA + diphosphate
- TsaB, tRNA A37 threonylcarbamoyladenosine modification protein TsaB (COG1214): BN854_RS00610 (WP_026654521.1, 196 aa)
- TsaC, tRNA A37 threonylcarbamoyladenosine synthetase subunit TsaC/SUA5/YrdC (COG0009; EC 2.7.7.87): BN854_RS06290 (WP_030003707.1, 182 aa)
  L-threonine + hydrogencarbonate + ATP = L-threonylcarbamoyladenylate + diphosphate + H2O
- TsaD, tRNA A37 threonylcarbamoyltransferase TsaD (COG0533; EC 2.3.1.234): BN854_RS00620 (WP_026654526.1, 333 aa)
  L-threonylcarbamoyladenylate + adenosine(37) in tRNA = N(6)-L-threonylcarbamoyladenosine(37) in tRNA + AMP + H(+)
- TsaE, tRNA A37 threonylcarbamoyladenosine biosynthesis protein TsaE (COG0802): BN854_RS00605 (WP_026654515.1, 148 aa)
- TrmB, tRNA G46 N7-methylase TrmB (COG0220; EC 2.1.1.33): BN854_RS02575 (WP_026657377.1, 200 aa)
  guanosine(46) in tRNA + S-adenosyl-L-methionine = N(7)-methylguanosine(46) in tRNA + S-adenosyl-L-homocysteine
- TrmD, tRNA G37 N-methylase TrmD (COG0336; EC 2.1.1.228): BN854_RS01310 (WP_026655524.1, 242 aa)
  guanosine(37) in tRNA + S-adenosyl-L-methionine = N(1)-methylguanosine(37) in tRNA + S-adenosyl-L-homocysteine + H(+)
- MnmA, tRNA U34 2-thiouridine synthase MnmA/TrmU, contains the PP-loop ATPase domain (COG0482; EC 2.8.1.13): BN854_RS04965 (WP_026660575.1, 379 aa)
  S-sulfanyl-L-cysteinyl-[protein] + uridine(34) in tRNA + AH2 + ATP = 2-thiouridine(34) in tRNA + L-cysteinyl-[protein] + A + AMP + diphosphate + H(+)
- MnmE, tRNA U34 5-carboxymethylaminomethyl modifying GTPase MnmE/TrmE (COG0486): BN854_RS07205 (WP_030003873.1, 447 aa)
- MnmG, tRNA U34 5-carboxymethylaminomethyl modifying enzyme MnmG/GidA (COG0445): BN854_RS06935 (WP_231854650.1, 630 aa)
- PcnB, tRNA nucleotidyltransferase/poly(A) polymerase (COG0617; EC 2.7.7.72): BN854_RS06195 (WP_030003687.1, 383 aa)
  a tRNA precursor + 2 CTP + ATP = a tRNA with a 3' CCA end + 3 diphosphate
- QueA, S-adenosylmethionine:tRNA-ribosyltransferase-isomerase (queuine synthetase) (COG0809; EC 2.4.99.17): BN854_RS02550 (WP_026657345.1, 339 aa)
  7-aminomethyl-7-carbaguanosine(34) in tRNA + S-adenosyl-L-methionine = epoxyqueuosine(34) in tRNA + adenine + L-methionine + 2 H(+)
- QueE, 7-carboxy-7-deazaguanine synthase NrdG/QueE (COG0602; EC:4.3.99.3): BN854_RS00895 (WP_052692995.1, 172 aa)
  6-carboxy-5,6,7,8-tetrahydropterin + H(+) = 7-carboxy-7-carbaguanine + NH4(+)
- SpoU, tRNA G18 (ribose-2'-O)-methylase SpoU (COG0566; EC 2.1.1.34): BN854_RS01260 (WP_026655446.1, 232 aa), BN854_RS06475 (WP_030003745.1, 233 aa)
  guanosine(18) in tRNA + S-adenosyl-L-methionine = 2'-O-methylguanosine(18) in tRNA + S-adenosyl-L-homocysteine + H(+)
- TadA, tRNA(Arg) A34 adenosine deaminase TadA (COG0590; EC 3.5.4.33): BN854_RS06955 (WP_030003824.1, 152 aa)
  adenosine(34) in tRNA + H2O + H(+) = inosine(34) in tRNA + NH4(+)
- RluF, tRNA(Tyr)-35 pseudouridylate synthase RluF (COG1187): BN854_RS01275 (WP_026655469.1, 231 aa), BN854_RS03670 (WP_026658812.1, 239 aa), BN854_RS05145 (WP_026660811.1, 262 aa)
- Tgt, Queuine/archaeosine tRNA-ribosyltransferase (COG0343; EC 2.4.2.29): BN854_RS04385 (WP_026659714.1, 371 aa)
  7-aminomethyl-7-carbaguanine + guanosine(34) in tRNA = 7-aminomethyl-7-carbaguanosine(34) in tRNA + guanine
- TilS, tRNA(Ile)-lysidine synthase TilS/MesJ or tRNA-C32 2-thiocytidine synthase TtcA (COG0037; EC 6.3.4.19;EC 2.8.1.-): BN854_RS07110 (WP_030003855.1, 415 aa), BN854_RS07215 (WP_030003875.1, 287 aa)
  cytidine(34) in tRNA(Ile2) + L-lysine + ATP = lysidine(34) in tRNA(Ile2) + AMP + diphosphate + H(+)
- TrmA, tRNA/tmRNA/rRNA uracil-C5-methylase, TrmA/RlmC/RlmD family (COG2265; EC 2.1.1.35;EC 2.1.1.189;EC 2.1.1.190): BN854_RS02900 (WP_084600796.1, 425 aa), BN854_RS04045 (WP_026659293.1, 386 aa), BN854_RS05290 (WP_026661030.1, 456 aa), BN854_RS05355 (WP_030003523.1, 445 aa)
  uridine(54) in tRNA + S-adenosyl-L-methionine = 5-methyluridine(54) in tRNA + S-adenosyl-L-homocysteine + H(+); uridine(747) in 23S rRNA + S-adenosyl-L-methionine = 5-methyluridine(747) in 23S rRNA + S-adenosyl-L-homocysteine + H(+); uridine(1939) in 23S rRNA + S-adenosyl-L-methionine = 5-methyluridine(1939) in 23S rRNA + S-adenosyl-L-homocysteine + H(+)
- TrmFO, Folate-dependent tRNA-U54 methylase TrmFO/GidA (COG1206; EC 2.1.1.74): BN854_RS01395 (WP_026655636.1, 427 aa)
  (1) uridine(54) in tRNA + (6R)-5,10-methylene-5,6,7,8-tetrahydrofolate + NADH + H(+) = 5-methyluridine(54) in tRNA + (6S)-5,6,7,8-tetrahydrofolate + NAD(+). (2) uridine(54) in tRNA + (6R)-5,10-methylene-5,6,7,8-tetrahydrofolate + NADPH + H(+) = 5-methyluridine(54) in tRNA + (6S)-5,6,7,8-tetrahydrofolate + NADP(+)
- Dcm, tRNA-C38 C5-methylase DNMT2/TRDMT1 (COG0270; EC 2.1.1.204): BN854_RS00130 (WP_026653904.1, 434 aa)
  cytidine(38) in tRNA + S-adenosyl-L-methionine = 5-methylcytidine(38) in tRNA + S-adenosyl-L-homocysteine + H(+)
- TapT, tRNA-U47 aminocarboxypropyltransferase TapT (COG1187; EC:2.5.1.25): BN854_RS01275 (WP_026655469.1, 231 aa), BN854_RS03670 (WP_026658812.1, 239 aa), BN854_RS05145 (WP_026660811.1, 262 aa)
  a uridine in tRNA + S-adenosyl-L-methionine = a 3-[(3S)-3-amino-3-carboxypropyl]uridine in tRNA + S-methyl-5'-thioadenosine + H(+)
- TrmK, tRNA-A22 N1-methylase (COG2384; EC 2.1.1.217): BN854_RS03000 (WP_026657950.1, 204 aa)
  adenosine(22) in tRNA + S-adenosyl-L-methionine = N(1)-methyladenosine(22) in tRNA + S-adenosyl-L-homocysteine + H(+)
- TrmL, tRNA(Leu) C34 or U34 (ribose-2'-O)-methylase TrmL, contains SPOUT domain (COG0219; EC 2.1.1.207): BN854_RS05370 (WP_030003526.1, 174 aa)
  (1) cytidine(34) in tRNA + S-adenosyl-L-methionine = 2'-O-methylcytidine(34) in tRNA + S-adenosyl-L-homocysteine + H(+). (2) 5-carboxymethylaminomethyluridine(34) in tRNA(Leu) + S-adenosyl-L-methionine = 5-carboxymethylaminomethyl-2'-O-methyluridine(34) in tRNA(Leu) + S-adenosyl-L-homocysteine + H(+)
- TrmN6, tRNA1(Val) A37 N6-methylase TrmN6 (COG4123; EC 2.1.1.223): BN854_RS06595 (WP_157868355.1, 218 aa)
  adenosine(37) in tRNA1(Val) + S-adenosyl-L-methionine = N(6)-methyladenosine(37) in tRNA1(Val) + S-adenosyl-L-homocysteine + H(+)
- TrmR, tRNA 5-hydroxyU34 O-methylase TrmR/YrrM (COG4122; EC 2.1.1.-): BN854_RS03515 (WP_026658596.1, 194 aa)
- TruA, tRNA-U38,U39,U40 pseudouridine synthase TruA (COG0101; EC 5.4.99.12): BN854_RS06615 (WP_045959856.1, 242 aa)
  uridine(38/39/40) in tRNA = pseudouridine(38/39/40) in tRNA
- TruB, tRNA-U55 pseudouridine synthase TruB (COG0130; EC 5.4.99.25): BN854_RS04700 (WP_026660172.1, 285 aa)
  uridine(55) in tRNA = pseudouridine(55) in tRNA
Not found in this genome: MiaB (COG0621), MiaE (COG4445), TcdA (COG1179), Bud32 (COG3642), Pcc1 (COG2892), Trm11 (COG1041), MnmC (COG4121), QueC (COG0603), QueD (COG0720), QueFC (COG0780), QueG (COG1600), CCA1 (COG1746), Cgi121 (COG1617), Gcd14 (COG2519), Pus10 (COG1258), SEN2 (COG1676), SelU (COG2603), Tan1 (COG1818), Thg1 (COG4021), TiaS (COG1571), TmcA (COG1444), TmcAL (COG1323), Trl1 (COG5324), Trm4 (COG0144), Trm5 (COG2520), Trm7 (COG0293), TrmJ (COG0565), CmoB (COG0500), CmoM (COG2227), TrmO (COG1720), TrmY (COG1901), Trm1 (COG1867), Trm10 (COG2419), Trm14 (COG0116), TruD (COG0585), Tyw1 (COG0731), Tyw3 (COG1590),  (COG2117)

Pathway or system: tRNA modification.
